One subsystem of EMBL GEMs Micromonospora rifamycinica DSM 44983, a genome-scale metabolic model of Micromonospora rifamycinica DSM 44983: 6 reactions and 5 genes.
The model file names no subsystems; reactions are grouped by the subsystem or pathway that their identifiers have in BiGG, VMH, KEGG or MetaCyc, so a group may be only a fragment of its pathway.

reaction | equation | compartment | EC | gene rule | PMID
Allantoinase | Allantoin + H2O -> Allantoate + H+ | cytosol | 3.5.2.5 | WP_067309092.1 or WP_067314771.1 | -
Carboxylic acid dissociation | CO2 + H2O <-> Carbonic acid | cytosol | - | WP_067311332.1 or WP_067314982.1 | -
Nitric oxide dioxygenase | Nicotinamide adenine dinucleotide - reduced + 2 Nitric oxide + 2 O2 -> H+ + Nicotinamide adenine dinucleotide + 2 Nitrate | cytosol | 1.14.12.17 | WP_067311691.1 | -
Nitric oxide dioxygenase | Nicotinamide adenine dinucleotide phosphate - reduced + 2 Nitric oxide + 2 O2 -> H+ + Nicotinamide adenine dinucleotide phosphate + 2 Nitrate | cytosol | 1.14.12.17 | WP_067311691.1 | -
Nitrite Reductase (Ubiquinole-8, periplasm) | 3 Ubiquinol-8 [cytosol] + 2 H+ [periplasm] + Nitrite [periplasm] -> 3 Ubiquinone-8 [cytosol] + 2 H2O [periplasm] + Ammonium [periplasm] | several | - | - | -
Ureidoglycolate hydrolase | 2 H+ + H2O + (-)-Ureidoglycolate -> CO2 + Glyoxylate + 2 Ammonium | cytosol | 3.5.3.19 | - | -

Genes: WP_067309092.1, WP_067314771.1, WP_067311332.1, WP_067314982.1, WP_067311691.1

Subsystem: Nitrogen metabolism